A KEGG organism pathway
Organism: Streptomyces profundus (Prokaryotes > Bacteria > Actinomycetota > Streptomyces)
The steps and any description are KEGG's general ones. This genome's genes are matched to them by orthology.

Interactions and regulation (reference wiring, genes placed by orthology):
- Key: -> activation, -| inhibition, => induced expression, =| repressed expression, --- binding, -+- dissociation, ..> indirect effect, -/- lost interaction, ... state change.
- bla -| beta-Lactam antibiotics
- beta-Lactam antibiotics -| mrdA; K4G22_05220 [ftsI]
- beta-Lactam antibiotics -> K4G22_09200 [oppA] group (K4G22_09200 [oppA], K4G22_09230 [oppA], K4G22_09195 [oppB], K4G22_09225 [oppB], K4G22_09190 [oppC], K4G22_09220 [oppC], K4G22_09185 [oppD], K4G22_09215 [oppD], K4G22_30380 [oppD], K4G22_22405 [oppF], K4G22_09180 [oppF], K4G22_09210 [oppF]) (indirect effect)
- beta-Lactam antibiotics -> K4G22_00245 [blaR1]/K4G22_27870 [blaR1]
- K4G22_09200 [oppA] group -> K4G22_08455 [nagZ] (indirect effect)

Genes:
- K4G22_08455: glycoside hydrolase family 3 protein [K01207; EC 3.2.1.52]
- K4G22_09200: ABC transporter substrate-binding protein [K15580]
- K4G22_09230: ABC transporter substrate-binding protein [K15580]
- K4G22_09195: ABC transporter permease [K15581]
- K4G22_09225: ABC transporter permease [K15581]
- K4G22_09190: ABC transporter permease [K15582]
- K4G22_09220: ABC transporter permease [K15582]
- K4G22_09185: ABC transporter ATP-binding protein [K15583]
- K4G22_09215: ABC transporter ATP-binding protein [K15583]
- K4G22_22405: ABC transporter ATP-binding protein [K10823]
- K4G22_30380: ABC transporter ATP-binding protein [K15583]
- K4G22_09180: dipeptide ABC transporter ATP-binding protein [K10823]
- K4G22_09210: dipeptide ABC transporter ATP-binding protein [K10823]
- K4G22_00245: M56 family metallopeptidase [K02172]
- K4G22_27870: M56 family metallopeptidase [K02172]
- bla (K4G22_17070): (GenBank) class A beta-lactamase [K17836; EC 3.5.2.6]
- mrdA (K4G22_21195): (GenBank) penicillin-binding protein 2 [K05515; EC 3.4.16.4]
- K4G22_05220: penicillin-binding protein 2 [K03587; EC 3.4.16.4]

This pathway is beta-Lactam resistance - Streptomyces profundus.
KEGG pathway sprf01501
Class: Human Diseases > Drug resistance: antimicrobial
